Pathway: RNA degradation - Pseudoduganella flava
KEGG pathway mfla03018
Organism: Pseudoduganella flava (Prokaryotes > Bacteria > Betaproteobacteria > Pseudoduganella)
Derived from the reference map by orthology, which does not show that the pathway is active here.
Class: Genetic Information Processing > Folding, sorting and degradation

Genes
GO485_09630: Rne/Rng family ribonuclease [K08300; EC 3.1.26.12]
GO485_08920: phosphopyruvate hydratase [K01689; EC 4.2.1.11]
pnp (GO485_07295): polyribonucleotide nucleotidyltransferase [K00962; EC 2.7.7.8]
GO485_00040: DEAD/DEAH box helicase [K11927; EC 5.6.2.7]
GO485_06690: DEAD/DEAH box helicase [K11927; EC 5.6.2.7]
GO485_11085: DEAD/DEAH box helicase [K11927; EC 5.6.2.7]
GO485_25295: DEAD/DEAH box helicase [K11927; EC 5.6.2.7]
rnr (GO485_26795): ribonuclease R [K12573; EC 3.1.13.1]
GO485_19275: DEAD/DEAH box helicase [K05592; EC 5.6.2.7]
GO485_08730: RecQ family ATP-dependent DNA helicase [K03654; EC 5.6.2.4]
recQ (GO485_13355): DNA helicase RecQ [K03654; EC 5.6.2.4]
GO485_12540: transcription termination factor Rho [K03628]
dnaK (GO485_13225): molecular chaperone DnaK [K04043]
groL (GO485_10380): chaperonin GroEL [K04077; EC 5.6.1.7]
hfq (GO485_07740): RNA chaperone Hfq [K03666]
ppk1 (GO485_26565): polyphosphate kinase 1 [K00937; EC 2.7.4.1]
ppk2 (GO485_28815): polyphosphate kinase 2 [K22468; EC 2.7.4.34]
pcnB (GO485_13055): polynucleotide adenylyltransferase PcnB [K00970; EC 2.7.7.19]
